XMP biosynthesis via de novo pathway in Flavobacterium dankookense

Class: Purine metabolism. Proteins placed by automatic annotation (unreviewed entries).

Sub-pathway: XMP from IMP
Step 1 of 1: IMP dehydrogenase (EC 1.1.1.205). Genes: guaB (BC748_2775, A0A4V3CRP1)
  IMP + NAD(+) + H2O = XMP + NADH + H(+) [RHEA:11708]
